Pathway: Bacterial invasion of epithelial cells - Euwallacea fornicatus (polyphagous shot-hole borer)
KEGG pathway efor05100
Organism: Euwallacea fornicatus (polyphagous shot-hole borer) (Eukaryotes > Animals > Insects > Coleoptera)
Derived from the reference map by orthology, which does not show that the pathway is active here.
Only part of this genome's gene assignments is listed here.
Class: Human Diseases > Infectious disease: bacterial

Interactions and regulation (reference wiring, genes placed by orthology):
arm is linked to alpha-Cat (relation type not given).
Src64B activates Cortactin and Fak.
Cortactin activates shi/136340596 [DNM1_3].
mys activates Ilk.
Ilk phosphorylates Pax.
Pax activates 136340261 [ACTB_G1] group (136340261 [ACTB_G1], 136340262 [ACTB_G1], 136341003 [ACTB_G1], 136346230 [ACTB_G1]).
Pi3K21B/Pi3K92E activates Cdc42.
Cdc42 activates 136341935 [WASL].
136341935 [WASL] activates Arp2 group (Arp2, Arp3, Arpc5, Arpc4, Arpc2, 136342802 [ARPC3]).
Arp2 group activates 136340261 [ACTB_G1] group.
Crk activates mbc.
mbc activates Mtl.
Ced-12/136342310 [ELMO1] activates mbc.
Rho1 activates 136340261 [ACTB_G1] group.
Vinc activates 136340261 [ACTB_G1] group.

Genes:
Pi3K92E (136343286): phosphatidylinositol-4,5-bisphosphate 3-kinase catalytic subunit alpha/beta/delta [K00922; EC 2.7.1.153]
136340596: dynamin 1/3 [K01528; EC 3.6.5.5]
shi (136349082): dynamin 1/3 [K01528; EC 3.6.5.5]
arm (136343463): catenin beta 1 [K02105]
Pi3K21B (136350376): phosphoinositide-3-kinase regulatory subunit alpha/beta/delta [K02649]
Mtl (136346423): ras-related C3 botulinum toxin substrate 1 [K04392]
Cdc42 (136350244): cell division control protein 42 [K04393]
Crk (136350761): C-crk adapter molecule crk [K04438]
Rho1 (136349108): Ras homolog gene family, member A [K04513]
Chc (136345104): clathrin heavy chain [K04646]
Cbl (136346277): E3 ubiquitin-protein ligase CBL [K04707; EC 2.3.2.27]
alpha-Cat (136344630): (RefSeq) catenin alpha [K05691]
136340261: actin-5C-like [K05692]
136340262: actin-5C [K05692]
136341003: actin, muscle [K05692]
136346230: actin, muscle-like [K05692]
Vinc (136347673): (RefSeq) vinculin isoform X1 [K05700]
Src64B (136348272): tyrosine-protein kinase Src [K05704; EC 2.7.10.2]
mys (136340115): integrin beta 1 [K05719]
Fak (136346372): focal adhesion kinase 1 [K05725; EC 2.7.10.2]
Arpc5 (136349701): (RefSeq) actin-related protein 2\/3 complex subunit 5-C [K05754]
Arpc4 (136342674): (RefSeq) actin-related protein 2\/3 complex subunit 4 [K05755]
136342802: actin-related protein 2\/3 complex subunit 3-like [K05756]
Arpc2 (136347440): (RefSeq) actin-related protein 2\/3 complex subunit 2 [K05758]
Pax (136343498): paxillin [K05760]
Cortactin (136347257): (RefSeq) src substrate cortactin isoform X1 [K06106]
Ilk (136344347): integrin-linked kinase [K06272; EC 2.7.11.1]
Shc (136350628): SHC-transforming protein 1 [K06279]
136342310: engulfment and cell motility protein 1 [K12366]
Ced-12 (136348425): engulfment and cell motility protein 1 [K12366]
mbc (136348714): dedicator of cytokinesis protein 1 [K13708]
136348603: mitotic spindle assembly checkpoint protein MAD2B [K13728]
Sep2 (136344032): (RefSeq) septin-2 isoform X1 [K16939]
Sep1 (136342558): (RefSeq) septin-1 [K16942]
Arp2 (136349265): (RefSeq) actin-related protein 2 isoform X1 [K17260]
Arp3 (136349330): (RefSeq) actin-related protein 3 [K18584]
136341935: actin nucleation-promoting factor WASL-like [K23612]
